Membrane Metabolism in Legionella hackeliae ATCC 35250
Subsystem of EMBL GEMs Legionella hackeliae ATCC 35250, a genome-scale metabolic model of Legionella hackeliae ATCC 35250. It holds 12 reactions and 2 genes.
The model file names no subsystems; reactions are grouped by the subsystem or pathway that their identifiers have in BiGG, VMH, KEGG or MetaCyc, so a group may be only a fragment of its pathway.

reaction | equation | compartment | EC | gene rule | PMID
FASm220 | 3 H+ + (S)-Methylmalonyl-CoA + 2 NADPH + Arachidic acid => CO2 + CoA + H2O + 2 NADP+ + Methyl behenic acid | cytosol | - | WP_045105584.1 | -
FASm240 | 3 H+ + (S)-Methylmalonyl-CoA + 2 NADPH + Methyl behenic acid => CO2 + CoA + H2O + 2 NADP+ + Dimethyl lignoceric acid | cytosol | - | WP_045105584.1 | -
FASm260 | 3 H+ + (S)-Methylmalonyl-CoA + 2 NADPH + Dimethyl lignoceric acid => CO2 + CoA + H2O + 2 NADP+ + Tri-methyl hexacosanoate | cytosol | - | WP_045105584.1 | -
FASm280 | 3 H+ + (S)-Methylmalonyl-CoA + 2 NADPH + Tri-methyl hexacosanoate => CO2 + CoA + H2O + 2 NADP+ + Tetra-methyl octacosanoate | cytosol | - | WP_045105584.1 | -
PDIMAS | 2 H+ + 2 Tetra-methyl octacosanoate + Phthiocerol A => 2 H2O + Phthiocerol dimycocerosate A (Mtb) | cytosol | - | WP_045107251.1 | -
ARACHTA | Acyl carrier protein + Arachidyl coenzyme A <=> CoA + Eicosanoyl-ACP (n-C20:0) | cytosol | - | - | -
PREPTHS | 14 H+ + 2 Malonyl-CoA + 2 (S)-Methylmalonyl-CoA + 10 NADPH + Eicosanoyl-ACP (n-C20:0) => 2 CO2 + 4 CoA + 5 H2O + 10 NADP+ + Phthiocerol precursor bound ACP | cytosol | - | - | -
PREPHACPH | H2O + Phthiocerol precursor bound ACP => Acyl carrier protein + H+ + Phthiocerol precursor | cytosol | - | - | -
PREPTTA | Acyl carrier protein + Phthiocerol precursor bound coenzyme A <=> CoA + Phthiocerol precursor bound ACP | cytosol | - | - | -
FACOALPREPH | ATP + CoA + Phthiocerol precursor => AMP + Diphosphate + Phthiocerol precursor bound coenzyme A | cytosol | - | WP_045107251.1 | -
PHTHDLS | H+ + Phthiocerol precursor => CO2 + Phthiodolone | cytosol | - | - | -
PHTHS | S-Adenosyl-L-methionine + NADPH + Phthiodolone => S-Adenosyl-L-homocysteine + NADP+ + Phthiocerol A | cytosol | - | - | -

Genes: WP_045107251.1, WP_045105584.1